One subsystem of EMBL GEMs Chryseobacterium polytrichastri DSM 26899, a genome-scale metabolic model of Chryseobacterium polytrichastri DSM 26899: 5 reactions and 4 genes.
The model file names no subsystems; reactions are grouped by the subsystem or pathway that their identifiers have in BiGG, VMH, KEGG or MetaCyc, so a group may be only a fragment of its pathway.

1. DCMP deaminase, EC 3.5.4.12
   DCMP + H+ + H2O ⇌ DUMP + Ammonium  (cytosol)
   Genes: WP_066754482.1

2. DCTP deaminase, EC 3.5.4.13
   CTP + H+ + H2O → Ammonium + UTP  (cytosol)
   Genes: WP_073295202.1

3. ITP:cytidine 5'-phosphotransferase, EC 2.7.1.48
   Cytidine + ITP → CMP + H+ + IDP  (cytosol)
   Genes: WP_054509163.1

4. Pyruvate kinase(5), EC 2.7.1.40
   H+ + IDP + Phosphoenolpyruvate → ITP + Pyruvate  (cytosol)
   Genes: WP_073295458.1

5. Uridine kinase (ITP:Uridine), EC 2.7.1.48
   ITP + Uridine → H+ + IDP + UMP  (cytosol)
   Genes: WP_054509163.1

Genes: WP_066754482.1, WP_073295202.1, WP_054509163.1, WP_073295458.1

Subsystem: Pyrimidine metabolism